AGORA2 Streptococcus parauberis KRS 02109: Tyrosine metabolism
Organism: Streptococcus parauberis KRS 02109
3 reactions and 9 genes.

1. 3, 4-Dihydroxyphenylethyleneglycol:NAD+ Oxidoreductase, EC 1.1.1.1
   3,4-Dihydroxymandelaldehyde + H+ + NADH <-> 3,4-Dihydroxyphenylethyleneglycol + NAD+  (cytosol)
   Genes: SPJ2_RS04155 or SPJ2_RS06950 or SPJ2_RS07290

2. ATP:[protein]-L-tyrosine O-phosphotransferase (receptor-type)
   ATP + H+ + Protein tyrosine <-> Protein Tyrosine Phosphate + ADP  (cytosol)
   Genes: WP_037620084.1 or WP_003107766.1 or WP_003106899.1

3. Tyrosine Transaminase, EC 2.6.1.1, 2.6.1.5, 2.6.1.57, 2.6.1.9
   2-Oxoglutarate + L-tyrosine <-> 3-(4-hydroxyphenyl)pyruvate + L-glutamate  (cytosol)
   Genes: 1207544.3.1501_18.peg or 1207544.3.278_21.peg or 1207544.3.366_21.peg